chlorogenic acid biosynthesis I

Organism: Brassica rapa ssp. Pekinensis
Source: ChinesecabbageCyc enzyme list, placed on PMN pathways by enzyme name (computationally predicted pathway/genome database)

Identifier: PWY-6039
Pathway class: Cinnamate Biosynthesis
Linked pathways: (E)-4-coumaroyl-CoA -> phenylpropanoid biosynthesis, initial reactions
Evidence in the reference record: computational

Summary (from the reference record of this pathway):
Chlorogenic acids (CGAs) are a group of soluble phenolic compounds that are produced by a variety of plants, including Coffea canephora (robusta coffee). CGAs include esters formed between certain hydroxycinnamic acids and quinate or its derivative shikimate. The most common CGA compound is 5-caffeoylquinate (5-CQA) [PMID 17333503]. Other main groups of CGAs identified in green coffee beans include other CQA isomers, as well as dicaffeoylquinic and feruloylquinic acid isomers [PMID 12861362]. CGAs fulfil various physiological roles in plants. For example, they are known to be involved in the protection of plants from abiotic stresses such as UV damage and in increased resistance to bacterial infections [PMID 15107863]. Biosynthesis of 5-CQA can be catalyzed by the cytochrome P450 enzyme, CYP98A36. However, that enzyme can only hydroxylate the chlorogenic acid precursor 4-coumaroyl quinate. Another enzyme, CYP98A35, is able to metabolize both 4-coumaroyl quinate and 4-coumaroylshikimate with the same efficiency. CGA biosynthesis and accumulation occurred mainly in the shoot tip and in the phloem of the vascular bundles. The biosynthetic activity of chlorogenic acids was clearly reduced in ripening and ripe seeds, especially in Coffea canephora [PMID 18069248]. An alternate pathway for CGA biosynthesis is described in chlorogenic acid biosynthesis II.

Steps:
1. L-quinate + (E)-4-coumaroyl-CoA => trans-5-O-(4-coumaroyl)-D-quinate + coenzyme A (EC 2.3.1.133; RXN-2601)
   no enzyme is linked to this step in the database
2. shikimate + (E)-4-coumaroyl-CoA => 4-coumaroylshikimate + coenzyme A (EC 2.3.1.133; 2.3.1.133-RXN)
   enzyme: shikimate O-hydroxycinnamoyltransferase, encoded by BRAA03G012190.3.5C, BRAA09G008260.3.5C, BRAA09G009390.3.5C, BRAA04G011620.3.5C, BRAA04G011940.3.5C, BRAA09G043280.3.5C, BRAA05G006040.3.5C, BRAA10G033640.3.5C, BRAA10G013090.3.5C, BRAA06G032500.3.5C, BRAA07G000270.3.5C, BRAA01G020870.3.5C, BRAA01G023430.3.5C, BRAA07G017310.3.5C, BRAA07G017320.3.5C, BRAA02G000330.3.5C, BRAA02G002520.3.5C, BRAA02G002530.3.5C, BRAA02G031350.3.5C, BRAA02G044150.3.5C, BRAA03G003230.3.5C
3. 4-coumaroylshikimate + NADPH + dioxygen + H+ => 5-O-caffeoylshikimate + NADP+ + H2O (EC 1.14.13.36; RXN-2581)
   enzyme: p-coumaroyl ester 3'-hydroxylase, encoded by BRAA03G021750.3.5C, BRAA10G027940.3.5C, BRAA04G030160.3.5C, BRAA05G001890.3.5C
4. 5-O-caffeoylshikimate + coenzyme A => (E)-caffeoyl-CoA + shikimate (EC 2.3.1; RXN-2621)
   enzyme: caffeoyl-CoA:shikimate O-(hydroxycinnamoyl)transferase, encoded by BRAA04G029240.3.5C
5. H+ + trans-5-O-(4-coumaroyl)-D-quinate + dioxygen + NADPH => chlorogenate + H2O + NADP+ (EC 1.14.13.36; 1.14.13.36-RXN)
   enzyme: trans-5-O-(4-coumaroyl)-D-quinate,NADPH:oxygen oxidoreductase (3-hydroxylating), encoded by BRAA03G021750.3.5C, BRAA10G027940.3.5C, BRAA04G030160.3.5C, BRAA05G001890.3.5C
   follows step 1
6. chlorogenate + coenzyme A <=> (E)-caffeoyl-CoA + L-quinate (EC 2.3.1; RXN-2622)
   no enzyme is linked to this step in the database
7. S-adenosyl-L-methionine + (E)-caffeoyl-CoA => H+ + feruloyl-CoA + S-adenosyl-L-homocysteine (EC 2.1.1.104; CAFFEOYL-COA-O-METHYLTRANSFERASE-RXN)
   enzyme: caffeoyl-CoA O-methyltransferase, encoded by BRAA03G059610.3.5C, BRAA09G053340.3.5C, BRAA01G017040.3.5C, BRAA01G017050.3.5C, BRAA07G013020.3.5C, BRAA07G034300.3.5C, BRAA08G011040.3.5C, BRAA02G018510.3.5C, BRAA02G018520.3.5C, BRAA08G016730.3.5C, BRAA08G025780.3.5C
   follows step 4

Genes (37): BRAA03G012190.3.5C, BRAA09G008260.3.5C, BRAA09G009390.3.5C, BRAA04G011620.3.5C, BRAA04G011940.3.5C, BRAA09G043280.3.5C, BRAA05G006040.3.5C, BRAA10G033640.3.5C, BRAA10G013090.3.5C, BRAA06G032500.3.5C, BRAA07G000270.3.5C, BRAA01G020870.3.5C, BRAA01G023430.3.5C, BRAA07G017310.3.5C, BRAA07G017320.3.5C, BRAA02G000330.3.5C, BRAA02G002520.3.5C, BRAA02G002530.3.5C, BRAA02G031350.3.5C, BRAA02G044150.3.5C, BRAA03G003230.3.5C, BRAA03G021750.3.5C, BRAA10G027940.3.5C, BRAA04G030160.3.5C, BRAA05G001890.3.5C, BRAA04G029240.3.5C, BRAA03G059610.3.5C, BRAA09G053340.3.5C, BRAA01G017040.3.5C, BRAA01G017050.3.5C, BRAA07G013020.3.5C, BRAA07G034300.3.5C, BRAA08G011040.3.5C, BRAA02G018510.3.5C, BRAA02G018520.3.5C, BRAA08G016730.3.5C, BRAA08G025780.3.5C
